MapMan bin: Amino acid metabolism > degradation > branched-chain amino acid > acyl-CoA dehydrogenase oxidation > ETF electron transfer flavoprotein heterodimer > subunit beta
Species: Daucus carota
Database: MapMan bin assignment (PLAZA 5.0)
Identifier: 4.2.7.8.1.2
Parent bin: Amino acid metabolism > degradation > branched-chain amino acid > acyl-CoA dehydrogenase oxidation > ETF electron transfer flavoprotein heterodimer

Genes assigned to this bin (1):
- DCAR_027307
